L-methionine biosynthesis via de novo pathway in Lomentospora prolificans

Class: Amino-acid biosynthesis. Proteins placed by automatic annotation (unreviewed entries).

Sub-pathway: L-homoserine from L-aspartate
Step 2 of 3: aspartate-semialdehyde dehydrogenase (EC 1.2.1.11). Genes: jhhlp_001415 (A0A2N3NI50)
  L-aspartate 4-semialdehyde + phosphate + NADP(+) = 4-phospho-L-aspartate + NADPH + H(+) [RHEA:24284]
Step 3 of 3: homoserine dehydrogenase (EC 1.1.1.3). Genes: jhhlp_000198 (A0A2N3NKC9)
  L-homoserine + NADP(+) = L-aspartate 4-semialdehyde + NADPH + H(+) [RHEA:15761]

Not placed at a step:
Other members. Genes: jhhlp_005605 (A0A2N3N3K5)
